Methylglyoxal degradation in Ordospora colligata OC4

Class: Secondary metabolite metabolism. Proteins placed by automatic annotation (unreviewed entries).

Sub-pathway: (R)-lactate from methylglyoxal
Step 2 of 2: hydroxyacylglutathione hydrolase (EC 3.1.2.6). Genes: M896_020330 (A0A0B2ULQ4)
  an S-(2-hydroxyacyl)glutathione + H2O = a 2-hydroxy carboxylate + glutathione + H(+) [RHEA:21864]
